CDP-diacylglycerol biosynthesis in Aeromicrobium camelliae

Class: Phospholipid metabolism. Proteins placed by automatic annotation (unreviewed entries).

Sub-pathway: CDP-diacylglycerol from sn-glycerol 3-phosphate
Step 3 of 3: phosphatidate cytidylyltransferase (EC 2.7.7.41). Genes: EHW97_08625 (A0A3N6X2D1)
  a 1,2-diacyl-sn-glycero-3-phosphate + CTP + H(+) = a CDP-1,2-diacyl-sn-glycerol + diphosphate [RHEA:16229]
